Pathway: Arginine biosynthesis - Candidatus Phycorickettsia trachydisci
KEGG pathway ptc00220
Organism: Candidatus Phycorickettsia trachydisci (Prokaryotes > Bacteria > Alphaproteobacteria > Phycorickettsia)
Derived from the reference map by orthology, which does not show that the pathway is active here.
Class: Metabolism > Amino acid metabolism

Reactions:
  N-Acetyl-L-glutamate => N-Acetyl-L-glutamate 5-phosphate. ATP + N-Acetyl-L-glutamate <=> ADP + N-Acetyl-L-glutamate 5-phosphate (R02649, EC 2.7.2.8). Catalysed by acetylglutamate kinase: phytr_9880.
  Ammonia => L-Glutamine. ATP + L-Glutamate + Ammonia <=> ADP + Orthophosphate + L-Glutamine (R00253, EC 6.3.1.2). Catalysed by glutamine synthetase: phytr_6790.
  L-Glutamate <=> Ammonia. L-Glutamate + NAD+ + H2O <=> 2-Oxoglutarate + Ammonia + NADH + H+ (R00243, EC 1.4.1.2). Catalysed by glutamate dehydrogenase: phytr_1550.
  2-Oxoglutarate => L-Glutamate. L-Aspartate + 2-Oxoglutarate <=> Oxaloacetate + L-Glutamate (R00355, EC 2.6.1.1). Catalysed by aspartate aminotransferase: phytr_12240.
